A KEGG organism pathway
Organism: Chloracidobacterium sp. MS 40/45 (Prokaryotes > Bacteria > Acidobacteriota > Chloracidobacterium)
The steps and any description are KEGG's general ones. This genome's genes are matched to them by orthology.

Interactions and regulation (reference wiring, genes placed by orthology):
  J8C02_14775 [penP] inhibits beta-Lactam antibiotics.
  beta-Lactam antibiotics inhibits J8C02_06485 [mrcA], mrdA/J8C02_05180 [mrdA], J8C02_09745 [ftsI] and the complex of J8C02_03895 [acrA]/J8C02_14015 [acrA] + J8C02_04195 [tolC]/J8C02_06345 [tolC].
  beta-Lactam antibiotics indirectly activates J8C02_11125 [ampG].
  J8C02_11125 [ampG] indirectly activates nagZ.

Genes:
  J8C02_11125: MFS transporter [K08218]
  nagZ (J8C02_07605): beta-N-acetylhexosaminidase [K01207; EC 3.2.1.52]
  J8C02_14775: serine hydrolase [K17836; EC 3.5.2.6]
  J8C02_03895: efflux RND transporter periplasmic adaptor subunit [K03585]
  J8C02_14015: efflux RND transporter periplasmic adaptor subunit [K03585]
  J8C02_04195: TolC family protein [K12340]
  J8C02_06345: TolC family protein [K12340]
  J8C02_06485: PBP1A family penicillin-binding protein [K05366; EC 2.4.99.28, 3.4.16.4]
  J8C02_05180: hypothetical protein [K05515; EC 3.4.16.4]
  mrdA (J8C02_07775): penicillin-binding protein 2 [K05515; EC 3.4.16.4]
  J8C02_09745: hypothetical protein [K03587; EC 3.4.16.4]

Name of this pathway: beta-Lactam resistance - Chloracidobacterium sp. MS 40/45
KEGG pathway chlo01501
Class: Human Diseases > Drug resistance: antimicrobial
